Organism: Streptacidiphilus pinicola. Proteins placed by automatic annotation (unreviewed entries).

Sub-pathway: phenylpyruvate from prephenate
Step 1 of 1: prephenate dehydratase (EC 4.2.1.51). Genes: DN069_35575 (A0A2X0I8V2), DN069_06030 (A0A2X0KBP6)
  prephenate + H(+) = 3-phenylpyruvate + CO2 + H2O [RHEA:21648]

Pathway: L-phenylalanine biosynthesis (amino-acid biosynthesis) in Streptacidiphilus pinicola.
